Pathway: Fatty acid elongation - Panthera leo (lion)
KEGG pathway plez00062
Organism: Panthera leo (lion) (Eukaryotes > Animals > Mammals > Carnivora)
Projected from a reference pathway through KEGG orthologs, so not all of it need apply to this organism.
Class: Metabolism > Lipid metabolism

## Fatty acid elongation in mitochondria (module M00085, complete in this genome)
Step 1: Acyl-CoA + Acetyl-CoA => 3-Oxoacyl-CoA. Acyl-CoA + Acetyl-CoA <=> CoA + 3-Oxoacyl-CoA (R00391, EC 2.3.1.16). Catalysed by acetyl-CoA acyltransferase 2: ACAA2 (122203408); acetyl-CoA acyltransferase: 122216203, HADHB (122216537).
Step 2: 3-Oxoacyl-CoA <=> (3S)-3-Hydroxyacyl-CoA. (3S)-3-Hydroxyacyl-CoA + NAD+ <=> 3-Oxoacyl-CoA + NADH + H+ (R01778, EC 1.1.1.211, 1.1.1.35). Catalysed by 3-hydroxyacyl-CoA dehydrogenase: HADH (122217972); enoyl-CoA hydratase / long-chain 3-hydroxyacyl-CoA dehydrogenase: HADHA (122216536).
Step 3: (3S)-3-Hydroxyacyl-CoA <=> trans-2,3-Dehydroacyl-CoA. (3S)-3-Hydroxyacyl-CoA <=> trans-2,3-Dehydroacyl-CoA + H2O (R02685, EC 4.2.1.17). Catalysed by enoyl-CoA hydratase: ECHS1 (122202570); enoyl-CoA hydratase / long-chain 3-hydroxyacyl-CoA dehydrogenase: HADHA.
Step 4: trans-2,3-Dehydroacyl-CoA => Acyl-CoA. Acyl-CoA + NADP+ <=> trans-2,3-Dehydroacyl-CoA + NADPH + H+ (R07162, EC 1.3.1.38). Catalysed by mitochondrial enoyl-[acyl-carrier protein] reductase / trans-2-enoyl-CoA reductase: MECR (122228554).
Step 5: From the substrate of step 1: Butanoyl-CoA + Acetyl-CoA => 3-Oxohexanoyl-CoA. Acetyl-CoA + Butanoyl-CoA <=> CoA + 3-Oxohexanoyl-CoA (R01177, EC 2.3.1.16). Catalysed by acetyl-CoA acyltransferase 2: ACAA2; acetyl-CoA acyltransferase: 122216203, HADHB.
Step 6: 3-Oxohexanoyl-CoA <=> (S)-Hydroxyhexanoyl-CoA. (S)-Hydroxyhexanoyl-CoA + NAD+ <=> 3-Oxohexanoyl-CoA + NADH + H+ (R04748, EC 1.1.1.211, 1.1.1.35). Catalysed by 3-hydroxyacyl-CoA dehydrogenase: HADH; enoyl-CoA hydratase / long-chain 3-hydroxyacyl-CoA dehydrogenase: HADHA.
Step 7: (S)-Hydroxyhexanoyl-CoA <=> trans-Hex-2-enoyl-CoA. (S)-Hydroxyhexanoyl-CoA <=> trans-Hex-2-enoyl-CoA + H2O (R04749, EC 4.2.1.17). Catalysed by enoyl-CoA hydratase: ECHS1; enoyl-CoA hydratase / long-chain 3-hydroxyacyl-CoA dehydrogenase: HADHA.
Step 8: trans-Hex-2-enoyl-CoA => Hexanoyl-CoA. trans-Hex-2-enoyl-CoA + NADPH + H+ <=> Hexanoyl-CoA + NADP+ (R06985, EC 1.3.1.38). Catalysed by mitochondrial enoyl-[acyl-carrier protein] reductase / trans-2-enoyl-CoA reductase: MECR.
Step 9: Hexanoyl-CoA + Acetyl-CoA => 3-Oxooctanoyl-CoA. Hexanoyl-CoA + Acetyl-CoA <=> CoA + 3-Oxooctanoyl-CoA (R04747, EC 2.3.1.16). Catalysed by acetyl-CoA acyltransferase 2: ACAA2; acetyl-CoA acyltransferase: 122216203, HADHB.
Step 10: 3-Oxooctanoyl-CoA <=> (S)-3-Hydroxyoctanoyl-CoA. (S)-3-Hydroxyoctanoyl-CoA + NAD+ <=> 3-Oxooctanoyl-CoA + NADH + H+ (R04745, EC 1.1.1.211, 1.1.1.35). Catalysed by 3-hydroxyacyl-CoA dehydrogenase: HADH; enoyl-CoA hydratase / long-chain 3-hydroxyacyl-CoA dehydrogenase: HADHA.
Step 11: (S)-3-Hydroxyoctanoyl-CoA <=> trans-Oct-2-enoyl-CoA. (S)-3-Hydroxyoctanoyl-CoA <=> trans-Oct-2-enoyl-CoA + H2O (R04746, EC 4.2.1.17). Catalysed by enoyl-CoA hydratase: ECHS1; enoyl-CoA hydratase / long-chain 3-hydroxyacyl-CoA dehydrogenase: HADHA.
Step 12: trans-Oct-2-enoyl-CoA => Octanoyl-CoA. Octanoyl-CoA + NADP+ <=> trans-Oct-2-enoyl-CoA + NADPH + H+ (R03776, EC 1.3.1.38). Catalysed by mitochondrial enoyl-[acyl-carrier protein] reductase / trans-2-enoyl-CoA reductase: MECR.
Step 13: Octanoyl-CoA + Acetyl-CoA => 3-Oxodecanoyl-CoA. Octanoyl-CoA + Acetyl-CoA <=> CoA + 3-Oxodecanoyl-CoA (R03778, EC 2.3.1.16). Catalysed by acetyl-CoA acyltransferase 2: ACAA2; acetyl-CoA acyltransferase: 122216203, HADHB.
Step 14: 3-Oxodecanoyl-CoA <=> (S)-Hydroxydecanoyl-CoA. (S)-Hydroxydecanoyl-CoA + NAD+ <=> 3-Oxodecanoyl-CoA + NADH + H+ (R04743, EC 1.1.1.211, 1.1.1.35). Catalysed by 3-hydroxyacyl-CoA dehydrogenase: HADH; enoyl-CoA hydratase / long-chain 3-hydroxyacyl-CoA dehydrogenase: HADHA.
Step 15: (S)-Hydroxydecanoyl-CoA <=> trans-Dec-2-enoyl-CoA. (S)-Hydroxydecanoyl-CoA <=> trans-Dec-2-enoyl-CoA + H2O (R04744, EC 4.2.1.17). Catalysed by enoyl-CoA hydratase: ECHS1; enoyl-CoA hydratase / long-chain 3-hydroxyacyl-CoA dehydrogenase: HADHA.
Step 16: trans-Dec-2-enoyl-CoA => Decanoyl-CoA. Decanoyl-CoA + NADP+ <=> trans-Dec-2-enoyl-CoA + NADPH + H+ (R04753, EC 1.3.1.38). Catalysed by mitochondrial enoyl-[acyl-carrier protein] reductase / trans-2-enoyl-CoA reductase: MECR.
Step 17: Decanoyl-CoA + Acetyl-CoA => 3-Oxododecanoyl-CoA. Decanoyl-CoA + Acetyl-CoA <=> CoA + 3-Oxododecanoyl-CoA (R04742, EC 2.3.1.16). Catalysed by acetyl-CoA acyltransferase 2: ACAA2; acetyl-CoA acyltransferase: 122216203, HADHB.
Step 18: 3-Oxododecanoyl-CoA <=> (S)-3-Hydroxydodecanoyl-CoA. (S)-3-Hydroxydodecanoyl-CoA + NAD+ <=> 3-Oxododecanoyl-CoA + NADH + H+ (R04741, EC 1.1.1.211, 1.1.1.35). Catalysed by 3-hydroxyacyl-CoA dehydrogenase: HADH; enoyl-CoA hydratase / long-chain 3-hydroxyacyl-CoA dehydrogenase: HADHA.
Step 19: (S)-3-Hydroxydodecanoyl-CoA <=> 2-trans-Dodecenoyl-CoA. (S)-3-Hydroxydodecanoyl-CoA <=> 2-trans-Dodecenoyl-CoA + H2O (R04170, EC 4.2.1.17). Catalysed by enoyl-CoA hydratase: ECHS1; enoyl-CoA hydratase / long-chain 3-hydroxyacyl-CoA dehydrogenase: HADHA.
Step 20: 2-trans-Dodecenoyl-CoA => Lauroyl-CoA. Lauroyl-CoA + NADP+ <=> 2-trans-Dodecenoyl-CoA + NADPH + H+ (R03856, EC 1.3.1.38). Catalysed by mitochondrial enoyl-[acyl-carrier protein] reductase / trans-2-enoyl-CoA reductase: MECR.
Step 21: Lauroyl-CoA + Acetyl-CoA => 3-Oxotetradecanoyl-CoA. Lauroyl-CoA + Acetyl-CoA <=> CoA + 3-Oxotetradecanoyl-CoA (R03858, EC 2.3.1.16). Catalysed by acetyl-CoA acyltransferase 2: ACAA2; acetyl-CoA acyltransferase: 122216203, HADHB.
Step 22: 3-Oxotetradecanoyl-CoA <=> (S)-3-Hydroxytetradecanoyl-CoA. (S)-3-Hydroxytetradecanoyl-CoA + NAD+ <=> 3-Oxotetradecanoyl-CoA + NADH (R04739, EC 1.1.1.211, 1.1.1.35). Catalysed by 3-hydroxyacyl-CoA dehydrogenase: HADH; enoyl-CoA hydratase / long-chain 3-hydroxyacyl-CoA dehydrogenase: HADHA.
Step 23: (S)-3-Hydroxytetradecanoyl-CoA <=> trans-Tetradec-2-enoyl-CoA. (S)-3-Hydroxytetradecanoyl-CoA <=> trans-Tetradec-2-enoyl-CoA + H2O (R04740, EC 4.2.1.17). Catalysed by enoyl-CoA hydratase: ECHS1; enoyl-CoA hydratase / long-chain 3-hydroxyacyl-CoA dehydrogenase: HADHA.
Step 24: trans-Tetradec-2-enoyl-CoA => Tetradecanoyl-CoA. Tetradecanoyl-CoA + NADP+ <=> trans-Tetradec-2-enoyl-CoA + NADPH + H+ (R03989, EC 1.3.1.38). Catalysed by mitochondrial enoyl-[acyl-carrier protein] reductase / trans-2-enoyl-CoA reductase: MECR.
Step 25: Tetradecanoyl-CoA + Acetyl-CoA => 3-Oxopalmitoyl-CoA. Tetradecanoyl-CoA + Acetyl-CoA <=> CoA + 3-Oxopalmitoyl-CoA (R03991, EC 2.3.1.16). Catalysed by acetyl-CoA acyltransferase 2: ACAA2; acetyl-CoA acyltransferase: 122216203, HADHB.
Step 26: 3-Oxopalmitoyl-CoA <=> (S)-3-Hydroxyhexadecanoyl-CoA. (S)-3-Hydroxyhexadecanoyl-CoA + NAD+ <=> 3-Oxopalmitoyl-CoA + NADH + H+ (R04737, EC 1.1.1.211, 1.1.1.35). Catalysed by 3-hydroxyacyl-CoA dehydrogenase: HADH; enoyl-CoA hydratase / long-chain 3-hydroxyacyl-CoA dehydrogenase: HADHA.
Step 27: (S)-3-Hydroxyhexadecanoyl-CoA <=> trans-Hexadec-2-enoyl-CoA. (S)-3-Hydroxyhexadecanoyl-CoA <=> trans-Hexadec-2-enoyl-CoA + H2O (R04738, EC 4.2.1.17). Catalysed by enoyl-CoA hydratase: ECHS1; enoyl-CoA hydratase / long-chain 3-hydroxyacyl-CoA dehydrogenase: HADHA.
Step 28: trans-Hexadec-2-enoyl-CoA => Palmitoyl-CoA. Palmitoyl-CoA + NADP+ <=> trans-Hexadec-2-enoyl-CoA + NADPH + H+ (R01278, EC 1.3.1.38). Catalysed by mitochondrial enoyl-[acyl-carrier protein] reductase / trans-2-enoyl-CoA reductase: MECR.

## Further reactions
* Palmitoyl-CoA => Hexadecanoic acid. Palmitoyl-CoA + H2O <=> CoA + Hexadecanoic acid (R01274, EC 3.1.2.2, 3.1.2.22). Catalysed by palmitoyl-protein thioesterase: PPT2 (122219736), PPT1 (122226345); acyl-coenzyme A thioesterase 7: ACOT7 (122226990).
* Malonyl-CoA + Very-long-chain acyl-CoA => Very-long-chain 3-oxoacyl-CoA. Very-long-chain acyl-CoA + Malonyl-CoA <=> Very-long-chain 3-oxoacyl-CoA + CO2 + CoA (R10825, EC 2.3.1.199). Catalysed by elongation of very long chain fatty acids protein 6: ELOVL6 (122217950); elongation of very long chain fatty acids protein 2: ELOVL2 (122219569); elongation of very long chain fatty acids protein 5: ELOVL5 (122220032); elongation of very long chain fatty acids protein 1: ELOVL1 (122226834); elongation of very long chain fatty acids protein 3: ELOVL3 (122202417); elongation of very long chain fatty acids protein 4: ELOVL4 (122220121); elongation of very long chain fatty acids protein 7: ELOVL7 (122220330).
* Very-long-chain 3-oxoacyl-CoA => Very-long-chain (3R)-3-hydroxyacyl-CoA. Very-long-chain (3R)-3-hydroxyacyl-CoA + NADP+ <=> Very-long-chain 3-oxoacyl-CoA + NADPH + H+ (R10826, EC 1.1.1.330). Catalysed by 17beta-estradiol 17-dehydrogenase / very-long-chain 3-oxoacyl-CoA reductase: HSD17B12 (122199266).
* Very-long-chain (3R)-3-hydroxyacyl-CoA => Very-long-chain trans-2,3-dehydroacyl-CoA. Very-long-chain (3R)-3-hydroxyacyl-CoA <=> Very-long-chain trans-2,3-dehydroacyl-CoA + H2O (R10827, EC 4.2.1.134). Catalysed by very-long-chain (3R)-3-hydroxyacyl-CoA dehydratase: HACD2 (122198481), HACD4 (122205651), HACD3 (122221902), HACD1 (122223912).
* Very-long-chain trans-2,3-dehydroacyl-CoA => Long-chain acyl-CoA. Very-long-chain acyl-CoA + NADP+ <=> Very-long-chain trans-2,3-dehydroacyl-CoA + NADPH + H+ (R10828, EC 1.3.1.93). Catalysed by very-long-chain enoyl-CoA reductase: TECR (122214062), 122217049.
* Long-chain acyl-CoA => Long-chain fatty acid. Long-chain acyl-CoA + H2O <=> Long-chain fatty acid + CoA (R09450, EC 3.1.2.2). Catalysed by acyl-coenzyme A thioesterase THEM4: THEM4 (122228730); acyl-coenzyme A thioesterase 7: ACOT7; acyl-coenzyme A thioesterase THEM5: THEM5 (122228729); acyl-coenzyme A thioesterase MBLAC2: MBLAC2 (122222586).

## Modules complete in this genome
* Fatty acid elongation in endoplasmic reticulum (M00415)
* Fatty acid elongation in mitochondria (M00085)
